Malonyl-CoA biosynthesis in Cyprinodon variegatus

Class: Lipid metabolism. Proteins placed by automatic annotation (unreviewed entries).

Other members. Genes: ENSCVAG00000002393.1 (A0A3Q2C9J6), ENSCVAG00000011953.1 (A0A3Q2CVN6)
